MapMan bin: Protein homeostasis > ubiquitin-proteasome system > ubiquitin-fold protein conjugation > SUMO conjugation (sumoylation) > SUMO E3 ligase activities > E3 ligase (SIZ1)
Species: Triticum turgidum
Database: MapMan bin assignment (PLAZA 5.0)
Identifier: 19.2.2.2.4.1
Parent bin: Protein homeostasis > ubiquitin-proteasome system > ubiquitin-fold protein conjugation > SUMO conjugation (sumoylation) > SUMO E3 ligase activities

Genes assigned to this bin (8):
TRITD1Av1G021570, TRITD1Bv1G024650, TRITD3Av1G287440, TRITD3Bv1G283210, TRITD4Av1G144380, TRITD4Bv1G059030, TRITD5Av1G115750, TRITD5Bv1G097120
